L-kynurenine degradation in Cryobacterium frigoriphilum

Class: Amino-acid degradation. Proteins placed by automatic annotation (unreviewed entries).

Sub-pathway: L-alanine and anthranilate from L-kynurenine
Step 1 of 1: kynureninase (EC 3.7.1.3). Genes: E3T55_00830 (A0A4R9ABI4)
  3-hydroxy-L-kynurenine + H2O = 3-hydroxyanthranilate + L-alanine + H(+) [RHEA:25143]
  L-kynurenine + H2O = anthranilate + L-alanine + H(+) [RHEA:16813]
